A KEGG organism pathway
Organism: Myotis davidii (David's myotis) (Eukaryotes > Animals > Mammals > Chiroptera)
Derived from the reference map by orthology, which does not show that the pathway is active here.

[Genes]
CCR5 (102763776): C-C motif chemokine receptor 5 [K04180]
CXCR4 (102753258): C-X-C motif chemokine receptor 4 [K04189]
CD4 (102760024): CD4 molecule [K06454]
CD209 (102758857): CD209 antigen-like protein 2 [K06563]

This pathway is Virion - Human immunodeficiency virus - Myotis davidii (David's myotis).
KEGG pathway myd03260
Class: Genetic Information Processing > Information processing in viruses
